Phospholipid metabolism in Thalassotalea euphylliae

Class: Lipid metabolism. Proteins placed by automatic annotation (unreviewed entries).

Member: acyl phosphate:glycerol-3-phosphate acyltransferase (EC 2.3.1.275). Genes: plsY (DXX94_15470, A0A3E0U715)
  an acyl phosphate + sn-glycerol 3-phosphate = a 1-acyl-sn-glycero-3-phosphate + phosphate [RHEA:34075]
Member: phosphate acyltransferase (EC 2.3.1.274). Genes: plsX (DXX94_02890, A0A3E0TYP5)
  a fatty acyl-[ACP] + phosphate = an acyl phosphate + holo-[ACP] [RHEA:42292]
